A KEGG organism pathway
Organism: Vreelandella alkaliphila (Prokaryotes > Bacteria > other Gammaproteobacteria > Vreelandella)
Projected from a reference pathway through KEGG orthologs, so not all of it need apply to this organism.

## Reaction sequence 1
1. Pyruvate => (S)-2-Acetolactate. (S)-2-Acetolactate + CO2 <=> 2 Pyruvate (R00226, EC 2.2.1.6). Catalysed by acetolactate synthase I/II/III large subunit: CUU95_07360, CUU95_08785, CUU95_09075; acetolactate synthase I/III small subunit: CUU95_09080.
2. (S)-2-Acetolactate <=> 3-Hydroxy-3-methyl-2-oxobutanoic acid (R05071, EC 1.1.1.86). Catalysed by ketol-acid reductoisomerase: CUU95_09090.
3. 3-Hydroxy-3-methyl-2-oxobutanoic acid <=> (R)-2,3-Dihydroxy-3-methylbutanoate. (R)-2,3-Dihydroxy-3-methylbutanoate + NADP+ <=> 3-Hydroxy-3-methyl-2-oxobutanoic acid + NADPH + H+ (R04440, EC 1.1.1.86). Catalysed by ketol-acid reductoisomerase: CUU95_09090.
Alternative to steps 2-3: (S)-2-Acetolactate => (R)-2,3-Dihydroxy-3-methylbutanoate. (R)-2,3-Dihydroxy-3-methylbutanoate + NADP+ <=> (S)-2-Acetolactate + NADPH + H+ (R04439, EC 1.1.1.86). Catalysed by ketol-acid reductoisomerase: CUU95_09090.
4. (R)-2,3-Dihydroxy-3-methylbutanoate => 3-Methyl-2-oxobutanoic acid. (R)-2,3-Dihydroxy-3-methylbutanoate <=> 3-Methyl-2-oxobutanoic acid + H2O (R04441, EC 4.2.1.9). Catalysed by dihydroxy-acid dehydratase: ilvD (CUU95_11720), CUU95_12325.
5. 3-Methyl-2-oxobutanoic acid => L-Valine. L-Valine + 2-Oxoglutarate <=> 3-Methyl-2-oxobutanoic acid + L-Glutamate (R01214, EC 2.6.1.42). Catalysed by branched-chain amino acid aminotransferase: CUU95_02755, CUU95_03175.
6. New starting compound: 2-Oxobutanoate => (S)-2-Aceto-2-hydroxybutanoate. Pyruvate + 2-Oxobutanoate <=> (S)-2-Aceto-2-hydroxybutanoate + CO2 (R08648, EC 2.2.1.6). Catalysed by acetolactate synthase I/II/III large subunit: CUU95_07360, CUU95_08785, CUU95_09075; acetolactate synthase I/III small subunit: CUU95_09080.
7. (S)-2-Aceto-2-hydroxybutanoate <=> (R)-3-Hydroxy-3-methyl-2-oxopentanoate (R05069, EC 1.1.1.86). Catalysed by ketol-acid reductoisomerase: CUU95_09090.
8. (R)-3-Hydroxy-3-methyl-2-oxopentanoate <=> (R)-2,3-Dihydroxy-3-methylpentanoate. (R)-2,3-Dihydroxy-3-methylpentanoate + NADP+ <=> (R)-3-Hydroxy-3-methyl-2-oxopentanoate + NADPH + H+ (R05068, EC 1.1.1.86). Catalysed by ketol-acid reductoisomerase: CUU95_09090.
9. (R)-2,3-Dihydroxy-3-methylpentanoate => (S)-3-Methyl-2-oxopentanoic acid. (R)-2,3-Dihydroxy-3-methylpentanoate <=> (S)-3-Methyl-2-oxopentanoic acid + H2O (R05070, EC 4.2.1.9). Catalysed by dihydroxy-acid dehydratase: ilvD, CUU95_12325.
10. (S)-3-Methyl-2-oxopentanoic acid => L-Isoleucine. L-Isoleucine + 2-Oxoglutarate <=> (S)-3-Methyl-2-oxopentanoic acid + L-Glutamate (R02199, EC 2.6.1.42). Catalysed by branched-chain amino acid aminotransferase: CUU95_02755, CUU95_03175.

## Reaction sequence 2
1. 3-Methyl-2-oxobutanoic acid + Acetyl-CoA => alpha-Isopropylmalate. alpha-Isopropylmalate + CoA <=> Acetyl-CoA + 3-Methyl-2-oxobutanoic acid + H2O (R01213, EC 2.3.3.13). Catalysed by 2-isopropylmalate synthase: CUU95_10455, leuA (CUU95_13130).
2. alpha-Isopropylmalate <=> (2R,3S)-3-Isopropylmalate. alpha-Isopropylmalate <=> 2-Isopropylmaleate + H2O (R03968, EC 4.2.1.33). Catalysed by 3-isopropylmalate/(R)-2-methylmalate dehydratase large subunit: leuC (CUU95_16400); 3-isopropylmalate/(R)-2-methylmalate dehydratase small subunit: leuD (CUU95_16395). Then: (2R,3S)-3-Isopropylmalate <=> 2-Isopropylmaleate + H2O (R04001, EC 4.2.1.33). Catalysed by 3-isopropylmalate/(R)-2-methylmalate dehydratase large subunit: leuC; 3-isopropylmalate/(R)-2-methylmalate dehydratase small subunit: leuD.
3. (2R,3S)-3-Isopropylmalate => 4-Methyl-2-oxopentanoate. (2R,3S)-3-Isopropylmalate + NAD+ <=> (2S)-2-Isopropyl-3-oxosuccinate + NADH + H+ (R04426, EC 1.1.1.85). Catalysed by 3-isopropylmalate dehydrogenase: leuB (CUU95_16390). Then: 4-Methyl-2-oxopentanoate + CO2 <=> (2S)-2-Isopropyl-3-oxosuccinate (R01652). Non-enzymatic.

## Reaction sequence 3 (genes listed for only part of it)
1. Pyruvate => (R)-2-Methylmalate. Reaction R07399. No gene is listed for this step.
2. (R)-2-Methylmalate => 2-Methylmaleate. (R)-2-Methylmalate <=> 2-Methylmaleate + H2O (R03896, EC 4.2.1.35). Catalysed by 3-isopropylmalate/(R)-2-methylmalate dehydratase large subunit: leuC; 3-isopropylmalate/(R)-2-methylmalate dehydratase small subunit: leuD.
3. 2-Methylmaleate => D-erythro-3-Methylmalate. 2-Methylmaleate + H2O <=> D-erythro-3-Methylmalate (R03898, EC 4.2.1.35). Catalysed by 3-isopropylmalate/(R)-2-methylmalate dehydratase large subunit: leuC; 3-isopropylmalate/(R)-2-methylmalate dehydratase small subunit: leuD.
4. D-erythro-3-Methylmalate => 2-Oxobutanoate. 2-Oxobutanoate + CO2 + NADH + H+ <=> D-erythro-3-Methylmalate + NAD+ (R00994, EC 1.1.1.85). Catalysed by 3-isopropylmalate dehydrogenase: leuB.

## Further reactions
L-Threonine => 2-Oxobutanoate. L-Threonine <=> 2-Oxobutanoate + Ammonia (R00996, EC 4.3.1.19). Catalysed by threonine dehydratase: ilvA (CUU95_05780).
3-Methyl-2-oxobutanoic acid <=> L-Valine. L-Valine + Pyruvate <=> 3-Methyl-2-oxobutanoic acid + L-Alanine (R01215, EC 2.6.1.66). Catalysed by alanine-synthesizing transaminase: CUU95_00635.
L-Leucine <=> 4-Methyl-2-oxopentanoate. L-Leucine + 2-Oxoglutarate <=> 4-Methyl-2-oxopentanoate + L-Glutamate (R01090, EC 2.6.1.42). Catalysed by branched-chain amino acid aminotransferase: CUU95_02755, CUU95_03175.

The pathway described above: Valine, leucine and isoleucine biosynthesis - Vreelandella alkaliphila
KEGG pathway halk00290
Class: Metabolism > Amino acid metabolism

## Modules complete in this genome
Valine/isoleucine biosynthesis, pyruvate => valine / 2-oxobutanoate => isoleucine (M00019)
Isoleucine biosynthesis, threonine => 2-oxobutanoate => isoleucine (M00570)
Leucine biosynthesis, 2-oxoisovalerate => 2-oxoisocaproate (M00432)
